Organism: Candidatus Propionivibrio aalborgensis. Proteins placed by automatic annotation (unreviewed entries).

Sub-pathway: 7,8-dihydrofolate from 2-amino-4-hydroxy-6-hydroxymethyl-7,8-dihydropteridine diphosphate and 4-aminobenzoate
Step 2 of 2: tetrahydrofolate synthase (EC 6.3.2.17); dihydrofolate synthase (EC 6.3.2.12). Genes: folC (PROAA_250014, A0A1A8XT80)
  (6S)-5,6,7,8-tetrahydrofolyl-(gamma-L-Glu)(n) + L-glutamate + ATP = (6S)-5,6,7,8-tetrahydrofolyl-(gamma-L-Glu)(n+1) + ADP + phosphate + H(+) [RHEA:10580]
  7,8-dihydropteroate + L-glutamate + ATP = 7,8-dihydrofolate + ADP + phosphate + H(+) [RHEA:23584]
  (6R)-5,10-methylenetetrahydrofolyl-(gamma-L-Glu)(n) + L-glutamate + ATP = (6R)-5,10-methylenetetrahydrofolyl-(gamma-L-Glu)(n+1) + ADP + phosphate + H(+) [RHEA:51912]
  10-formyltetrahydrofolyl-(gamma-L-Glu)(n) + L-glutamate + ATP = 10-formyltetrahydrofolyl-(gamma-L-Glu)(n+1) + ADP + phosphate + H(+) [RHEA:51904]

Sub-pathway: 5,6,7,8-tetrahydrofolate from 7,8-dihydrofolate
Step 1 of 1: dihydrofolate reductase (EC 1.5.1.3). Genes: dhfrIII (PROAA_90016, A0A1A8Y1T5)
  (6S)-5,6,7,8-tetrahydrofolate + NADP(+) = 7,8-dihydrofolate + NADPH + H(+) [RHEA:15009]

Not placed at a step:
Other members. Genes: folK (PROAA_1120012, A0A1A8XGR5)

Pathway: tetrahydrofolate biosynthesis (cofactor biosynthesis) in Candidatus Propionivibrio aalborgensis.
